A KEGG organism pathway
Organism: Coxiella-like endosymbiont of Amblyomma americanum (Prokaryotes > Bacteria > other Gammaproteobacteria > unclassified Coxiellaceae)
Genes are placed on KEGG's reference pathway by orthology. The organism may not use every step.
Only part of this genome's gene assignments is listed here.

Reactions
  Riboflavin => FMN. ATP + Riboflavin <=> ADP + FMN (R00549, EC 2.7.1.26). Catalysed by riboflavin kinase / FMN adenylyltransferase: B1F76_01935.
  FMN => FAD. ATP + FMN <=> Diphosphate + FAD (R00161, EC 2.7.7.2). Catalysed by riboflavin kinase / FMN adenylyltransferase: B1F76_01935.

The pathway described above: Riboflavin metabolism - Coxiella-like endosymbiont of Amblyomma americanum
KEGG pathway ceq00740
Class: Metabolism > Metabolism of cofactors and vitamins
